DNAJA4
Organism: Homo sapiens
Evidence: text mining, prediction, high-throughput screens or automatic expansion of pathway diagrams; not curated as such by hand
Identifier: Q8WW22
Protein name: DnaJ homolog subfamily A member 4

Text-mined or predicted regulation:
- Transcription factors without a cited paper, each regulates transcription of DNAJA4: EGR1, FOXA1, GATA3, MITF, TFAP2C [PAZAR, DoRothEA confidence D]; ESR1 [HOCOMOCO, PAZAR, DoRothEA confidence C]